Pathway: beta-Lactam resistance - Knoellia sp. S7-12
KEGG pathway kno01501
Organism: Knoellia sp. S7-12 (Prokaryotes > Bacteria > Actinomycetota > Knoellia)
Projected from a reference pathway through KEGG orthologs, so not all of it need apply to this organism.
Only part of this genome's gene assignments is listed here.
Class: Human Diseases > Drug resistance: antimicrobial

Interactions and regulation (reference wiring, genes placed by orthology)
  V6K52_14375 [nagZ]/V6K52_15650 [nagZ] indirectly inhibits V6K52_01445 [blaI].
  beta-Lactam antibiotics inhibits mrdA and V6K52_12235 [ftsI].

Genes
  V6K52_14375: glycoside hydrolase family 3 protein [K01207; EC 3.2.1.52]
  V6K52_15650: glycoside hydrolase family 3 N-terminal domain-containing protein [K01207; EC 3.2.1.52]
  V6K52_01445: BlaI/MecI/CopY family transcriptional regulator [K02171]
  V6K52_12235: penicillin-binding protein 2 [K03587; EC 3.4.16.4]
  mrdA (V6K52_07780): penicillin-binding protein 2 [K05515; EC 3.4.16.4]

Modules complete in this genome
  beta-Lactam resistance, Bla system (M00627)
